Sulfur metabolism - Clostridium scindens
KEGG pathway csci00920
Organism: Clostridium scindens (Prokaryotes > Bacteria > Clostridia > Lachnoclostridium)
The steps and any description are KEGG's general ones. This genome's genes are matched to them by orthology.
Class: Metabolism > Energy metabolism

Sulfur is an essential element for life and the metabolism of organic sulfur compounds plays an important role in the global sulfur cycle. Sulfur occurs in various oxidation states ranging from +6 in sulfate to -2 in sulfide (H2S). Sulfate reduction can occur in both an energy consuming assimilatory pathway and an energy producing dissimilatory pathway. The assimilatory pathway, which is found in a wide range of organisms, produces reduced sulfur compounds for the biosynthesis of S-containing amino acids and does not lead to direct excretion of sulfide. In the dissimilatory pathway, which is restricted to obligatory anaerobic bacterial and archaeal lineages, sulfate (or sulfur) is the terminal electron acceptor of the respiratory chain producing large quantities of inorganic sulfide. Both pathways start from the activation of sulfate by reaction with ATP to form adenylyl sulfate (APS). In the assimilatory pathway APS is converted to 3'-phosphoadenylyl sulfate (PAPS) and then reduced to sulfite, and sulfite is further reduced to sulfide by the assimilatory sulfite reductase. In the dissimilatory pathway APS is directly reduced to sulfite, and sulfite is further reduced to sulfide by the dissimilatory sulfite reductase. The capacity for oxidation of sulfur is quite widespread among bacteria and archaea, comprising phototrophs and chemolithoautotrophs. The SOX (sulfur-oxidation) system is a well-known sulfur oxidation pathway and is found in both photosynthetic and non-photosynthetic sulfur-oxidizing bacteria. Green sulfur bacteria and purple sulfur bacteria carry out anoxygenic photosynthesis with reduced sulfur compounds such as sulfide and elemental sulfur, as well as thiosulfate (in some species with the SOX system), as the electron donor for photoautotrophic growth. In some chemolithoautotrophic sulfur oxidizers (such as Thiobacillus denitrificans), it has been suggested that dissimilatory sulfur reduction enzymes operate in the reverse direction, forming a sulfur oxidation pathway from sulfite to APS and then to sulfate.

Cysteine biosynthesis, serine => cysteine (module M00021, complete in this genome):
1) L-Serine => O-Acetyl-L-serine. L-Serine + Acetyl-CoA <=> O-Acetyl-L-serine + CoA (R00586, EC 2.3.1.30). Catalysed by serine O-acetyltransferase: cysE (HDCHBGLK_03334).
2) O-Acetyl-L-serine + Hydrogen sulfide => L-Cysteine. O-Acetyl-L-serine + Hydrogen sulfide <=> L-Cysteine + Acetate (R00897, EC 2.5.1.47). Catalysed by cysteine synthase: cysK (HDCHBGLK_00171), cysK1 (HDCHBGLK_02429).

Further reactions:
3'-Phosphoadenylyl sulfate => Adenylyl sulfate. 3'-Phosphoadenylyl sulfate + H2O <=> Adenylyl sulfate + Orthophosphate (R00508, EC 3.1.3.7). Catalysed by bifunctional oligoribonuclease and PAP phosphatase NrnA: nrnA (HDCHBGLK_03128).
Thiosulfate => Sulfite. Thiosulfate + Cyanide ion <=> Sulfite + Thiocyanate (R01931, EC 2.8.1.1). Catalysed by thiosulfate/3-mercaptopyruvate sulfurtransferase: HDCHBGLK_01895.
L-Homoserine => O-Succinyl-L-homoserine. Succinyl-CoA + L-Homoserine <=> CoA + O-Succinyl-L-homoserine (R01777, EC 2.3.1.46). Catalysed by homoserine O-succinyltransferase/O-acetyltransferase: metA (HDCHBGLK_03308).

Compounds on the reference map, across all species:
Acetate; Succinate; 3'-Phosphoadenylyl sulfate; Adenosine 3',5'-bisphosphate; Sulfate; L-Serine; L-Methionine; Acetaldehyde; Sulfur; Sulfite; L-Cysteine; L-Homocysteine; Propanoate; Adenylyl sulfate; Taurine; L-Homoserine; Hydrogen sulfide; Thiosulfate; Methanethiol; Acrylic acid; Dimethyl sulfide; Propenoyl-CoA; O-Acetyl-L-serine; 3-Hydroxypropanoate; O-Succinyl-L-homoserine; 4-Methylthio-2-oxobutanoic acid; Trithionate; Tetrathionate; S-Methyl-L-methionine; 2-(Methylthio)ethanesulfonate; S,S-Dimethyl-beta-propiothetin; 3-(Methylthio)propanoate; Dimethyl sulfone; Dimethyl sulfoxide; Methanesulfonic acid; Alkanesulfonate; S-Sulfanylglutathione; Polysulfide; 3-(Methylthio)propanoyl-CoA; 3-(Methylthio)acryloyl-CoA; (2R)-2-Hydroxy-4-(methylsulfanyl)butanoate; (2R)-4-(Dimethylsulfaniumyl)-2-hydroxybutanoate; Protein-trisulfide; 3-Aminopropyl(dimethyl)sulfanium; 3-Dimethylsulfoniopropionaldehyde

Modules complete in this genome:
Cysteine biosynthesis, serine => cysteine (M00021)

Related pathways:
Glycine, serine and threonine metabolism; Cysteine and methionine metabolism; Propanoate metabolism; Methane metabolism; Other carbon fixation pathways
